Lyases: other lyases (EC 4.99) in the metabolic network seed_Seed269799_3 of Geobacter metallireducens (strain ATCC 53774 / DSM 7210 / GS-15)

- sirohydrochlorin cobalt-lyase (rxn04045): Cobalt-sirohydrochlorin <=> 6 H(+) + sirohydrochlorin + Co(2+) [cytoplasm]. Genes: peg.504. EC 4.99.1.3
- protoheme ferro-lyase (protoporphyrin-forming) (rxn00224): Protoporphyrin + Fe(2+) <=> heme b + 2 H(+) [cytoplasm]. Genes: peg.83. EC 4.99.1.1
